# Non-homologous end-joining - Tetranychus urticae (two-spotted spider mite)
KEGG pathway tut03450
Organism: Tetranychus urticae (two-spotted spider mite) (Eukaryotes > Animals > other Arthropods > Chelicerates)
Projected from a reference pathway through KEGG orthologs, so not all of it need apply to this organism.
Class: Genetic Information Processing > Replication and repair

Nonhomologous end joining (NHEJ) eliminates DNA double-strand breaks (DSBs) by direct ligation. NHEJ involves binding of the KU heterodimer to double-stranded DNA ends, recruitment of DNA-PKcs (MRX complex in yeast), processing of ends, and recruitment of the DNA ligase IV (LIG4)-XRCC4 complex, which brings about ligation. A recent study shows that bacteria accomplish NHEJ using just two proteins (Ku and DNA ligase), whereas eukaryotes require many factors. NHEJ repairs DSBs at all stages of the cell cycle, bringing about the ligation of two DNA DSBs without the need for sequence homology, and so is error-prone.

Genes:
* Irbp (107371970): X-ray repair cross-complementing protein 6 [K10884]
* 107362597: X-ray repair cross-complementing protein 5 [K10885]
* DNAlig4 (107368214): DNA ligase 4-like [K10777; EC 6.5.1.1]
* mre11 (107363299): double-strand break repair protein MRE11 [K10865]
* 107360100: flap endonuclease 1 [K04799; EC 3.1.-.-]
